Glycerophospholipid metabolism in Komagataella pastoris (genes given as their S. cerevisiae orthologs) (part 2 of 9)
Subsystem of ecModel (Yeast-Species-GEMs, ec_Komagataella_pastoris_GEM), a genome-scale metabolic model of Komagataella pastoris (genes given as their S. cerevisiae orthologs). It holds 867 reactions and 32 genes.

reaction | equation | compartment | EC | gene rule | PMID
r_2519No1: DAG kinase (1-18:1, 2-18:1), ER membrane (No1) | diglyceride (1-18:1, 2-18:1) [endoplasmic reticulum membrane] + CTP [endoplasmic reticulum membrane] + 1.3889e-05 prot_Q12382 [cytoplasm] → H+ [endoplasmic reticulum membrane] + phosphatidate (1-18:1, 2-18:1) [endoplasmic reticulum membrane] + CDP [endoplasmic reticulum membrane] | several | - | DGK1 [YOR311C] | -
r_2527No1: ethanolaminephosphotransferase (1-18:1, 2-18:1), ER membrane (No1) | diglyceride (1-18:1, 2-18:1) [endoplasmic reticulum membrane] + CDP-ethanolamine [endoplasmic reticulum membrane] + 0.99562 prot_P17898 [cytoplasm] → H+ [endoplasmic reticulum membrane] + CMP [endoplasmic reticulum membrane] + phosphatidylethanolamine (1-18:1, 2-18:1) [endoplasmic reticulum membrane] | several | - | CPT1 [YNL130C] | -
arm_r_2495: PE methyltransferase (1-18:1, 2-18:1), ER membrane (arm) | S-adenosyl-L-methionine + phosphatidylethanolamine (1-18:1, 2-18:1) → pmet_r_2495 | endoplasmic reticulum membrane | - | CHO2 [YGR157W] or OPI3 [YJR073C] | -
r_2495No1: PE methyltransferase (1-18:1, 2-18:1), ER membrane (No1) | 9.7012e-06 prot_P05374 [cytoplasm] + pmet_r_2495 [endoplasmic reticulum membrane] → H+ [endoplasmic reticulum membrane] + S-adenosyl-L-homocysteine [endoplasmic reticulum membrane] + phosphatidyl-N-methylethanolamine (1-18:1, 2-18:1) [endoplasmic reticulum membrane] | several | - | CHO2 [YGR157W] | -
r_2503No1: phosphatidyl-N-methylethanolamine methyltransferase (1-18:1, 2-18:1), ER membrane (No1) | S-adenosyl-L-methionine [endoplasmic reticulum membrane] + phosphatidyl-N-methylethanolamine (1-18:1, 2-18:1) [endoplasmic reticulum membrane] + 9.7012e-06 prot_P05375 [cytoplasm] → H+ [endoplasmic reticulum membrane] + S-adenosyl-L-homocysteine [endoplasmic reticulum membrane] + phosphatidyl-N,N-dimethylethanolamine (1-18:1, 2-18:1) [endoplasmic reticulum membrane] | several | - | OPI3 [YJR073C] | -
r_2511No1: phosphatidyl-N,N-dimethylethanolamine methyltransferase (1-18:1, 2-18:1), ER membrane (No1) | S-adenosyl-L-methionine [endoplasmic reticulum membrane] + phosphatidyl-N,N-dimethylethanolamine (1-18:1, 2-18:1) [endoplasmic reticulum membrane] + 9.7012e-06 prot_P05375 [cytoplasm] → H+ [endoplasmic reticulum membrane] + S-adenosyl-L-homocysteine [endoplasmic reticulum membrane] + phosphatidylcholine (1-18:1, 2-18:1) [endoplasmic reticulum membrane] | several | - | OPI3 [YJR073C] | -
r_3029No1: PC phospholipase B (1-18:1, 2-18:1), ER membrane (No1) | H2O [endoplasmic reticulum membrane] + phosphatidylcholine (1-18:1, 2-18:1) [endoplasmic reticulum membrane] + 1.4065e-07 prot_Q04958 [cytoplasm] → H+ [endoplasmic reticulum membrane] + oleate [endoplasmic reticulum membrane] + 1-acylglycerophosphocholine (18:1) [endoplasmic reticulum membrane] | several | - | NTE1 [YML059C] | -
r_2495No2: PE methyltransferase (1-18:1, 2-18:1), ER membrane (No2) | 9.7012e-06 prot_P05375 [cytoplasm] + pmet_r_2495 [endoplasmic reticulum membrane] → H+ [endoplasmic reticulum membrane] + S-adenosyl-L-homocysteine [endoplasmic reticulum membrane] + phosphatidyl-N-methylethanolamine (1-18:1, 2-18:1) [endoplasmic reticulum membrane] | several | - | OPI3 [YJR073C] | -
r_2535No1: cholinephosphotransferase (1-18:1, 2-18:1), ER membrane (No1) | diglyceride (1-18:1, 2-18:1) [endoplasmic reticulum membrane] + CDP-choline [endoplasmic reticulum membrane] + 0.99562 prot_P17898 [cytoplasm] → H+ [endoplasmic reticulum membrane] + CMP [endoplasmic reticulum membrane] + phosphatidylcholine (1-18:1, 2-18:1) [endoplasmic reticulum membrane] | several | - | CPT1 [YNL130C] | -
r_2520No1: ethanolaminephosphotransferase (1-16:0, 2-16:1), ER membrane (No1) | diglyceride (1-16:0, 2-16:1) [endoplasmic reticulum membrane] + CDP-ethanolamine [endoplasmic reticulum membrane] + 0.99562 prot_P17898 [cytoplasm] → H+ [endoplasmic reticulum membrane] + CMP [endoplasmic reticulum membrane] + phosphatidylethanolamine (1-16:0, 2-16:1) [endoplasmic reticulum membrane] | several | - | CPT1 [YNL130C] | -
arm_r_2488: PE methyltransferase (1-16:0, 2-16:1), ER membrane (arm) | phosphatidylethanolamine (1-16:0, 2-16:1) + S-adenosyl-L-methionine → pmet_r_2488 | endoplasmic reticulum membrane | - | CHO2 [YGR157W] or OPI3 [YJR073C] | -
r_2488No1: PE methyltransferase (1-16:0, 2-16:1), ER membrane (No1) | pmet_r_2488 [endoplasmic reticulum membrane] + 9.7012e-06 prot_P05374 [cytoplasm] → H+ [endoplasmic reticulum membrane] + S-adenosyl-L-homocysteine [endoplasmic reticulum membrane] + phosphatidyl-N-methylethanolamine (1-16:0, 2-16:1) [endoplasmic reticulum membrane] | several | - | CHO2 [YGR157W] | -
r_2496No1: phosphatidyl-N-methylethanolamine methyltransferase (1-16:0, 2-16:1), ER membrane (No1) | S-adenosyl-L-methionine [endoplasmic reticulum membrane] + phosphatidyl-N-methylethanolamine (1-16:0, 2-16:1) [endoplasmic reticulum membrane] + 9.7012e-06 prot_P05375 [cytoplasm] → H+ [endoplasmic reticulum membrane] + S-adenosyl-L-homocysteine [endoplasmic reticulum membrane] + phosphatidyl-N,N-dimethylethanolamine (1-16:0, 2-16:1) [endoplasmic reticulum membrane] | several | - | OPI3 [YJR073C] | -
r_2504No1: phosphatidyl-N,N-dimethylethanolamine methyltransferase (1-16:0, 2-16:1), ER membrane (No1) | S-adenosyl-L-methionine [endoplasmic reticulum membrane] + phosphatidyl-N,N-dimethylethanolamine (1-16:0, 2-16:1) [endoplasmic reticulum membrane] + 9.7012e-06 prot_P05375 [cytoplasm] → H+ [endoplasmic reticulum membrane] + S-adenosyl-L-homocysteine [endoplasmic reticulum membrane] + phosphatidylcholine (1-16:0, 2-16:1) [endoplasmic reticulum membrane] | several | - | OPI3 [YJR073C] | -
r_3022No1: PC phospholipase B (1-16:0, 2-16:1), ER membrane (No1) | H2O [endoplasmic reticulum membrane] + phosphatidylcholine (1-16:0, 2-16:1) [endoplasmic reticulum membrane] + 1.4065e-07 prot_Q04958 [cytoplasm] → H+ [endoplasmic reticulum membrane] + palmitoleate [endoplasmic reticulum membrane] + 1-acylglycerophosphocholine (16:0) [endoplasmic reticulum membrane] | several | - | NTE1 [YML059C] | -
r_2488No2: PE methyltransferase (1-16:0, 2-16:1), ER membrane (No2) | pmet_r_2488 [endoplasmic reticulum membrane] + 9.7012e-06 prot_P05375 [cytoplasm] → H+ [endoplasmic reticulum membrane] + S-adenosyl-L-homocysteine [endoplasmic reticulum membrane] + phosphatidyl-N-methylethanolamine (1-16:0, 2-16:1) [endoplasmic reticulum membrane] | several | - | OPI3 [YJR073C] | -
r_2528No1: cholinephosphotransferase (1-16:0, 2-16:1), ER membrane (No1) | diglyceride (1-16:0, 2-16:1) [endoplasmic reticulum membrane] + CDP-choline [endoplasmic reticulum membrane] + 0.99562 prot_P17898 [cytoplasm] → H+ [endoplasmic reticulum membrane] + CMP [endoplasmic reticulum membrane] + phosphatidylcholine (1-16:0, 2-16:1) [endoplasmic reticulum membrane] | several | - | CPT1 [YNL130C] | -
arm_r_2333: 1-acyl-sn-glycerol-3-phosphate acyltransferase (1-16:0, 2-18:1), ER membrane (arm) | oleoyl-CoA + 1-acyl-sn-glycerol 3-phosphate (16:0) → pmet_r_2333 | endoplasmic reticulum membrane | - | SLC1 [YDL052C] or ALE1 [YOR175C] | -
r_2333No1: 1-acyl-sn-glycerol-3-phosphate acyltransferase (1-16:0, 2-18:1), ER membrane (No1) | pmet_r_2333 [endoplasmic reticulum membrane] + 0.0037037 prot_P33333 [cytoplasm] → CoA [endoplasmic reticulum membrane] + phosphatidate (1-16:0, 2-18:1) [endoplasmic reticulum membrane] | several | - | SLC1 [YDL052C] | -
r_2333No2: 1-acyl-sn-glycerol-3-phosphate acyltransferase (1-16:0, 2-18:1), ER membrane (No2) | 8.2305e-06 prot_Q08548 [cytoplasm] + pmet_r_2333 [endoplasmic reticulum membrane] → CoA [endoplasmic reticulum membrane] + phosphatidate (1-16:0, 2-18:1) [endoplasmic reticulum membrane] | several | - | ALE1 [YOR175C] | -
r_2309No1: glycerol-3-phosphate acyltransferase (16:1), ER membrane (No1) | palmitoleoyl-CoA(4-) [endoplasmic reticulum membrane] + glycerol 3-phosphate [endoplasmic reticulum membrane] + 0.0030259 prot_P32784 [cytoplasm] → CoA [endoplasmic reticulum membrane] + 1-acyl-sn-glycerol 3-phosphate (16:1) [endoplasmic reticulum membrane] | several | - | SCT1 [YBL011W] | -
r_2334No1: 1-acyl-sn-glycerol-3-phosphate acyltransferase (1-16:1, 2-16:1), ER membrane (No1) | palmitoleoyl-CoA(4-) [endoplasmic reticulum membrane] + 1-acyl-sn-glycerol 3-phosphate (16:1) [endoplasmic reticulum membrane] + 8.2305e-06 prot_Q08548 [cytoplasm] → CoA [endoplasmic reticulum membrane] + phosphatidate (1-16:1, 2-16:1) [endoplasmic reticulum membrane] | several | - | ALE1 [YOR175C] | -
arm_r_2335: 1-acyl-sn-glycerol-3-phosphate acyltransferase (1-16:1, 2-18:1), ER membrane (arm) | oleoyl-CoA + 1-acyl-sn-glycerol 3-phosphate (16:1) → pmet_r_2335 | endoplasmic reticulum membrane | - | SLC1 [YDL052C] or ALE1 [YOR175C] | -
r_2335No1: 1-acyl-sn-glycerol-3-phosphate acyltransferase (1-16:1, 2-18:1), ER membrane (No1) | 0.0037037 prot_P33333 [cytoplasm] + pmet_r_2335 [endoplasmic reticulum membrane] → CoA [endoplasmic reticulum membrane] + phosphatidate (1-16:1, 2-18:1) [endoplasmic reticulum membrane] | several | - | SLC1 [YDL052C] | -
r_2335No2: 1-acyl-sn-glycerol-3-phosphate acyltransferase (1-16:1, 2-18:1), ER membrane (No2) | 8.2305e-06 prot_Q08548 [cytoplasm] + pmet_r_2335 [endoplasmic reticulum membrane] → CoA [endoplasmic reticulum membrane] + phosphatidate (1-16:1, 2-18:1) [endoplasmic reticulum membrane] | several | - | ALE1 [YOR175C] | -
r_2310No1: glycerol-3-phosphate acyltransferase (18:0), ER membrane (No1) | stearoyl-CoA [endoplasmic reticulum membrane] + glycerol 3-phosphate [endoplasmic reticulum membrane] + 0.0030259 prot_P32784 [cytoplasm] → CoA [endoplasmic reticulum membrane] + 1-acyl-sn-glycerol 3-phosphate (18:0) [endoplasmic reticulum membrane] | several | - | SCT1 [YBL011W] | -
r_2336No1: 1-acyl-sn-glycerol-3-phosphate acyltransferase (1-18:0, 2-16:1), ER membrane (No1) | palmitoleoyl-CoA(4-) [endoplasmic reticulum membrane] + 1-acyl-sn-glycerol 3-phosphate (18:0) [endoplasmic reticulum membrane] + 8.2305e-06 prot_Q08548 [cytoplasm] → CoA [endoplasmic reticulum membrane] + phosphatidate (1-18:0, 2-16:1) [endoplasmic reticulum membrane] | several | - | ALE1 [YOR175C] | -
arm_r_2337: 1-acyl-sn-glycerol-3-phosphate acyltransferase (1-18:0, 2-18:1), ER membrane (arm) | oleoyl-CoA + 1-acyl-sn-glycerol 3-phosphate (18:0) → pmet_r_2337 | endoplasmic reticulum membrane | - | SLC1 [YDL052C] or ALE1 [YOR175C] | -
r_2337No1: 1-acyl-sn-glycerol-3-phosphate acyltransferase (1-18:0, 2-18:1), ER membrane (No1) | 0.0037037 prot_P33333 [cytoplasm] + pmet_r_2337 [endoplasmic reticulum membrane] → CoA [endoplasmic reticulum membrane] + phosphatidate (1-18:0, 2-18:1) [endoplasmic reticulum membrane] | several | - | SLC1 [YDL052C] | -
r_2337No2: 1-acyl-sn-glycerol-3-phosphate acyltransferase (1-18:0, 2-18:1), ER membrane (No2) | 8.2305e-06 prot_Q08548 [cytoplasm] + pmet_r_2337 [endoplasmic reticulum membrane] → CoA [endoplasmic reticulum membrane] + phosphatidate (1-18:0, 2-18:1) [endoplasmic reticulum membrane] | several | - | ALE1 [YOR175C] | -
r_2311No1: glycerol-3-phosphate acyltransferase (18:1), ER membrane (No1) | oleoyl-CoA [endoplasmic reticulum membrane] + glycerol 3-phosphate [endoplasmic reticulum membrane] + 0.0030259 prot_P32784 [cytoplasm] → CoA [endoplasmic reticulum membrane] + 1-acyl-sn-glycerol 3-phosphate (18:1) [endoplasmic reticulum membrane] | several | - | SCT1 [YBL011W] | -
r_2338No1: 1-acyl-sn-glycerol-3-phosphate acyltransferase (1-18:1, 2-16:1), ER membrane (No1) | palmitoleoyl-CoA(4-) [endoplasmic reticulum membrane] + 1-acyl-sn-glycerol 3-phosphate (18:1) [endoplasmic reticulum membrane] + 8.2305e-06 prot_Q08548 [cytoplasm] → CoA [endoplasmic reticulum membrane] + phosphatidate (1-18:1, 2-16:1) [endoplasmic reticulum membrane] | several | - | ALE1 [YOR175C] | -
arm_r_2339: 1-acyl-sn-glycerol-3-phosphate acyltransferase (1-18:1, 2-18:1), ER membrane (arm) | oleoyl-CoA + 1-acyl-sn-glycerol 3-phosphate (18:1) → pmet_r_2339 | endoplasmic reticulum membrane | - | SLC1 [YDL052C] or ALE1 [YOR175C] | -
r_2339No1: 1-acyl-sn-glycerol-3-phosphate acyltransferase (1-18:1, 2-18:1), ER membrane (No1) | 0.0037037 prot_P33333 [cytoplasm] + pmet_r_2339 [endoplasmic reticulum membrane] → CoA [endoplasmic reticulum membrane] + phosphatidate (1-18:1, 2-18:1) [endoplasmic reticulum membrane] | several | - | SLC1 [YDL052C] | -
r_2339No2: 1-acyl-sn-glycerol-3-phosphate acyltransferase (1-18:1, 2-18:1), ER membrane (No2) | 8.2305e-06 prot_Q08548 [cytoplasm] + pmet_r_2339 [endoplasmic reticulum membrane] → CoA [endoplasmic reticulum membrane] + phosphatidate (1-18:1, 2-18:1) [endoplasmic reticulum membrane] | several | - | ALE1 [YOR175C] | -
r_2312No1: dihydroxyacetone phosphate acyltransferase (16:0), ER membrane (No1) | palmitoyl-CoA [endoplasmic reticulum membrane] + dihydroxyacetone phosphate [endoplasmic reticulum membrane] + 0.0030259 prot_P32784 [cytoplasm] → CoA [endoplasmic reticulum membrane] + acylglycerone phosphate (16:0) [endoplasmic reticulum membrane] | several | - | SCT1 [YBL011W] | -
r_2324No1: acyl dhap reductase (16:0), ER membrane (No1) | H+ [endoplasmic reticulum membrane] + NADPH [endoplasmic reticulum membrane] + acylglycerone phosphate (16:0) [endoplasmic reticulum membrane] + 2.7778e-06 prot_P40471 [cytoplasm] → NADP(+) [endoplasmic reticulum membrane] + 1-acyl-sn-glycerol 3-phosphate (16:0) [endoplasmic reticulum membrane] | several | - | AYR1 [YIL124W] | -
r_2313No1: dihydroxyacetone phosphate acyltransferase (16:1), ER membrane (No1) | palmitoleoyl-CoA(4-) [endoplasmic reticulum membrane] + dihydroxyacetone phosphate [endoplasmic reticulum membrane] + 0.0030259 prot_P32784 [cytoplasm] → CoA [endoplasmic reticulum membrane] + acylglycerone phosphate (16:1) [endoplasmic reticulum membrane] | several | - | SCT1 [YBL011W] | -
r_2325No1: acyl dhap reductase (16:1), ER membrane (No1) | H+ [endoplasmic reticulum membrane] + NADPH [endoplasmic reticulum membrane] + acylglycerone phosphate (16:1) [endoplasmic reticulum membrane] + 2.7778e-06 prot_P40471 [cytoplasm] → NADP(+) [endoplasmic reticulum membrane] + 1-acyl-sn-glycerol 3-phosphate (16:1) [endoplasmic reticulum membrane] | several | - | AYR1 [YIL124W] | -
r_2314No1: dihydroxyacetone phosphate acyltransferase (18:0), ER membrane (No1) | stearoyl-CoA [endoplasmic reticulum membrane] + dihydroxyacetone phosphate [endoplasmic reticulum membrane] + 0.0030259 prot_P32784 [cytoplasm] → CoA [endoplasmic reticulum membrane] + acylglycerone phosphate (18:0) [endoplasmic reticulum membrane] | several | - | SCT1 [YBL011W] | -
r_2326No1: acyl dhap reductase (18:0), ER membrane (No1) | H+ [endoplasmic reticulum membrane] + NADPH [endoplasmic reticulum membrane] + acylglycerone phosphate (18:0) [endoplasmic reticulum membrane] + 2.7778e-06 prot_P40471 [cytoplasm] → NADP(+) [endoplasmic reticulum membrane] + 1-acyl-sn-glycerol 3-phosphate (18:0) [endoplasmic reticulum membrane] | several | - | AYR1 [YIL124W] | -
r_2315No1: dihydroxyacetone phosphate acyltransferase (18:1), ER membrane (No1) | oleoyl-CoA [endoplasmic reticulum membrane] + dihydroxyacetone phosphate [endoplasmic reticulum membrane] + 0.0030259 prot_P32784 [cytoplasm] → CoA [endoplasmic reticulum membrane] + acylglycerone phosphate (18:1) [endoplasmic reticulum membrane] | several | - | SCT1 [YBL011W] | -
r_2327No1: acyl dhap reductase (18:1), ER membrane (No1) | H+ [endoplasmic reticulum membrane] + NADPH [endoplasmic reticulum membrane] + acylglycerone phosphate (18:1) [endoplasmic reticulum membrane] + 2.7778e-06 prot_P40471 [cytoplasm] → NADP(+) [endoplasmic reticulum membrane] + 1-acyl-sn-glycerol 3-phosphate (18:1) [endoplasmic reticulum membrane] | several | - | AYR1 [YIL124W] | -
r_2316No1: glycerol-3-phosphate acyltransferase (16:0), lipid particle (No1) | glycerol 3-phosphate [lipid particle] + palmitoyl-CoA [lipid particle] + 0.0030259 prot_P32784 [cytoplasm] → CoA [lipid particle] + 1-acyl-sn-glycerol 3-phosphate (16:0) [lipid particle] | several | - | SCT1 [YBL011W] | -
arm_r_2340: 1-acyl-sn-glycerol-3-phosphate acyltransferase (1-16:0, 2-18:1), lipid particle (arm) | oleoyl-CoA + 1-acyl-sn-glycerol 3-phosphate (16:0) → pmet_r_2340 | lipid particle | - | SLC1 [YDL052C] or TGL4 [YKR089C] | -
r_2340No1: 1-acyl-sn-glycerol-3-phosphate acyltransferase (1-16:0, 2-18:1), lipid particle (No1) | 0.0037037 prot_P33333 [cytoplasm] + pmet_r_2340 [lipid particle] → CoA [lipid particle] + phosphatidate (1-16:0, 2-18:1) [lipid particle] | several | - | SLC1 [YDL052C] | -
r_2340No2: 1-acyl-sn-glycerol-3-phosphate acyltransferase (1-16:0, 2-18:1), lipid particle (No2) | pmet_r_2340 [lipid particle] + 5.1728e-08 prot_P36165 [cytoplasm] → CoA [lipid particle] + phosphatidate (1-16:0, 2-18:1) [lipid particle] | several | - | TGL4 [YKR089C] | -
r_2317No1: glycerol-3-phosphate acyltransferase (16:1), lipid particle (No1) | glycerol 3-phosphate [lipid particle] + palmitoleoyl-CoA(4-) [lipid particle] + 0.0030259 prot_P32784 [cytoplasm] → CoA [lipid particle] + 1-acyl-sn-glycerol 3-phosphate (16:1) [lipid particle] | several | - | SCT1 [YBL011W] | -
arm_r_2341: 1-acyl-sn-glycerol-3-phosphate acyltransferase (1-16:1, 2-18:1), lipid particle (arm) | oleoyl-CoA + 1-acyl-sn-glycerol 3-phosphate (16:1) → pmet_r_2341 | lipid particle | - | SLC1 [YDL052C] or TGL4 [YKR089C] | -
r_2341No1: 1-acyl-sn-glycerol-3-phosphate acyltransferase (1-16:1, 2-18:1), lipid particle (No1) | 0.0037037 prot_P33333 [cytoplasm] + pmet_r_2341 [lipid particle] → CoA [lipid particle] + phosphatidate (1-16:1, 2-18:1) [lipid particle] | several | - | SLC1 [YDL052C] | -
r_2341No2: 1-acyl-sn-glycerol-3-phosphate acyltransferase (1-16:1, 2-18:1), lipid particle (No2) | 5.1728e-08 prot_P36165 [cytoplasm] + pmet_r_2341 [lipid particle] → CoA [lipid particle] + phosphatidate (1-16:1, 2-18:1) [lipid particle] | several | - | TGL4 [YKR089C] | -
r_2318No1: glycerol-3-phosphate acyltransferase (18:0), lipid particle (No1) | glycerol 3-phosphate [lipid particle] + stearoyl-CoA [lipid particle] + 0.0030259 prot_P32784 [cytoplasm] → CoA [lipid particle] + 1-acyl-sn-glycerol 3-phosphate (18:0) [lipid particle] | several | - | SCT1 [YBL011W] | -
arm_r_2342: 1-acyl-sn-glycerol-3-phosphate acyltransferase (1-18:0, 2-18:1), lipid particle (arm) | oleoyl-CoA + 1-acyl-sn-glycerol 3-phosphate (18:0) → pmet_r_2342 | lipid particle | - | SLC1 [YDL052C] or TGL4 [YKR089C] | -
r_2342No1: 1-acyl-sn-glycerol-3-phosphate acyltransferase (1-18:0, 2-18:1), lipid particle (No1) | 0.0037037 prot_P33333 [cytoplasm] + pmet_r_2342 [lipid particle] → CoA [lipid particle] + phosphatidate (1-18:0, 2-18:1) [lipid particle] | several | - | SLC1 [YDL052C] | -
r_2342No2: 1-acyl-sn-glycerol-3-phosphate acyltransferase (1-18:0, 2-18:1), lipid particle (No2) | 5.1728e-08 prot_P36165 [cytoplasm] + pmet_r_2342 [lipid particle] → CoA [lipid particle] + phosphatidate (1-18:0, 2-18:1) [lipid particle] | several | - | TGL4 [YKR089C] | -
r_2319No1: glycerol-3-phosphate acyltransferase (18:1), lipid particle (No1) | glycerol 3-phosphate [lipid particle] + oleoyl-CoA [lipid particle] + 0.0030259 prot_P32784 [cytoplasm] → CoA [lipid particle] + 1-acyl-sn-glycerol 3-phosphate (18:1) [lipid particle] | several | - | SCT1 [YBL011W] | -
arm_r_2343: 1-acyl-sn-glycerol-3-phosphate acyltransferase (1-18:1, 2-18:1), lipid particle (arm) | oleoyl-CoA + 1-acyl-sn-glycerol 3-phosphate (18:1) → pmet_r_2343 | lipid particle | - | SLC1 [YDL052C] or TGL4 [YKR089C] | -
r_2343No1: 1-acyl-sn-glycerol-3-phosphate acyltransferase (1-18:1, 2-18:1), lipid particle (No1) | 0.0037037 prot_P33333 [cytoplasm] + pmet_r_2343 [lipid particle] → CoA [lipid particle] + phosphatidate (1-18:1, 2-18:1) [lipid particle] | several | - | SLC1 [YDL052C] | -
r_2343No2: 1-acyl-sn-glycerol-3-phosphate acyltransferase (1-18:1, 2-18:1), lipid particle (No2) | 5.1728e-08 prot_P36165 [cytoplasm] + pmet_r_2343 [lipid particle] → CoA [lipid particle] + phosphatidate (1-18:1, 2-18:1) [lipid particle] | several | - | TGL4 [YKR089C] | -
r_2320No1: dihydroxyacetone phosphate acyltransferase (16:0), lipid particle (No1) | dihydroxyacetone phosphate [lipid particle] + palmitoyl-CoA [lipid particle] + 0.0030259 prot_P32784 [cytoplasm] → CoA [lipid particle] + acylglycerone phosphate (16:0) [lipid particle] | several | - | SCT1 [YBL011W] | -
r_2328No1: acyl dhap reductase (16:0), lipid particle (No1) | H+ [lipid particle] + acylglycerone phosphate (16:0) [lipid particle] + NADPH [lipid particle] + 2.7778e-06 prot_P40471 [cytoplasm] → 1-acyl-sn-glycerol 3-phosphate (16:0) [lipid particle] + NADP(+) [lipid particle] | several | - | AYR1 [YIL124W] | -
r_2321No1: dihydroxyacetone phosphate acyltransferase (16:1), lipid particle (No1) | dihydroxyacetone phosphate [lipid particle] + palmitoleoyl-CoA(4-) [lipid particle] + 0.0030259 prot_P32784 [cytoplasm] → CoA [lipid particle] + acylglycerone phosphate (16:1) [lipid particle] | several | - | SCT1 [YBL011W] | -
r_2329No1: acyl dhap reductase (16:1), lipid particle (No1) | H+ [lipid particle] + acylglycerone phosphate (16:1) [lipid particle] + NADPH [lipid particle] + 2.7778e-06 prot_P40471 [cytoplasm] → 1-acyl-sn-glycerol 3-phosphate (16:1) [lipid particle] + NADP(+) [lipid particle] | several | - | AYR1 [YIL124W] | -
r_2322No1: dihydroxyacetone phosphate acyltransferase (18:0), lipid particle (No1) | dihydroxyacetone phosphate [lipid particle] + stearoyl-CoA [lipid particle] + 0.0030259 prot_P32784 [cytoplasm] → CoA [lipid particle] + acylglycerone phosphate (18:0) [lipid particle] | several | - | SCT1 [YBL011W] | -
r_2330No1: acyl dhap reductase (18:0), lipid particle (No1) | H+ [lipid particle] + acylglycerone phosphate (18:0) [lipid particle] + NADPH [lipid particle] + 2.7778e-06 prot_P40471 [cytoplasm] → 1-acyl-sn-glycerol 3-phosphate (18:0) [lipid particle] + NADP(+) [lipid particle] | several | - | AYR1 [YIL124W] | -
r_2323No1: dihydroxyacetone phosphate acyltransferase (18:1), lipid particle (No1) | dihydroxyacetone phosphate [lipid particle] + oleoyl-CoA [lipid particle] + 0.0030259 prot_P32784 [cytoplasm] → CoA [lipid particle] + acylglycerone phosphate (18:1) [lipid particle] | several | - | SCT1 [YBL011W] | -
r_2331No1: acyl dhap reductase (18:1), lipid particle (No1) | H+ [lipid particle] + acylglycerone phosphate (18:1) [lipid particle] + NADPH [lipid particle] + 2.7778e-06 prot_P40471 [cytoplasm] → 1-acyl-sn-glycerol 3-phosphate (18:1) [lipid particle] + NADP(+) [lipid particle] | several | - | AYR1 [YIL124W] | -
r_2464No1: PS decarboxylase (1-16:0, 2-16:1), mitochondrial membrane (No1) | H+ [mitochondrial membrane] + phosphatidyl-L-serine (1-16:0, 2-16:1) [mitochondrial membrane] + 7.5758e-07 prot_P39006 [cytoplasm] → CO2 [mitochondrial membrane] + phosphatidylethanolamine (1-16:0, 2-16:1) [mitochondrial membrane] | several | - | PSD1 [YNL169C] | -
r_2465No1: PS decarboxylase (1-16:1, 2-16:1), mitochondrial membrane (No1) | H+ [mitochondrial membrane] + phosphatidyl-L-serine (1-16:1, 2-16:1) [mitochondrial membrane] + 7.5758e-07 prot_P39006 [cytoplasm] → CO2 [mitochondrial membrane] + phosphatidylethanolamine (1-16:1, 2-16:1) [mitochondrial membrane] | several | - | PSD1 [YNL169C] | -
r_2466No1: PS decarboxylase (1-18:0, 2-16:1), mitochondrial membrane (No1) | H+ [mitochondrial membrane] + phosphatidyl-L-serine (1-18:0, 2-16:1) [mitochondrial membrane] + 7.5758e-07 prot_P39006 [cytoplasm] → CO2 [mitochondrial membrane] + phosphatidylethanolamine (1-18:0, 2-16:1) [mitochondrial membrane] | several | - | PSD1 [YNL169C] | -
r_2467No1: PS decarboxylase (1-18:1, 2-16:1), mitochondrial membrane (No1) | H+ [mitochondrial membrane] + phosphatidyl-L-serine (1-18:1, 2-16:1) [mitochondrial membrane] + 7.5758e-07 prot_P39006 [cytoplasm] → CO2 [mitochondrial membrane] + phosphatidylethanolamine (1-18:1, 2-16:1) [mitochondrial membrane] | several | - | PSD1 [YNL169C] | -
r_2468No1: PS decarboxylase (1-16:0, 2-18:1), mitochondrial membrane (No1) | H+ [mitochondrial membrane] + phosphatidyl-L-serine (1-16:0, 2-18:1) [mitochondrial membrane] + 7.5758e-07 prot_P39006 [cytoplasm] → CO2 [mitochondrial membrane] + phosphatidylethanolamine (1-16:0, 2-18:1) [mitochondrial membrane] | several | - | PSD1 [YNL169C] | -
r_2469No1: PS decarboxylase (1-16:1, 2-18:1), mitochondrial membrane (No1) | H+ [mitochondrial membrane] + phosphatidyl-L-serine (1-16:1, 2-18:1) [mitochondrial membrane] + 7.5758e-07 prot_P39006 [cytoplasm] → CO2 [mitochondrial membrane] + phosphatidylethanolamine (1-16:1, 2-18:1) [mitochondrial membrane] | several | - | PSD1 [YNL169C] | -
r_2470No1: PS decarboxylase (1-18:0, 2-18:1), mitochondrial membrane (No1) | H+ [mitochondrial membrane] + phosphatidyl-L-serine (1-18:0, 2-18:1) [mitochondrial membrane] + 7.5758e-07 prot_P39006 [cytoplasm] → CO2 [mitochondrial membrane] + phosphatidylethanolamine (1-18:0, 2-18:1) [mitochondrial membrane] | several | - | PSD1 [YNL169C] | -
r_2471No1: PS decarboxylase (1-18:1, 2-18:1), mitochondrial membrane (No1) | H+ [mitochondrial membrane] + phosphatidyl-L-serine (1-18:1, 2-18:1) [mitochondrial membrane] + 7.5758e-07 prot_P39006 [cytoplasm] → CO2 [mitochondrial membrane] + phosphatidylethanolamine (1-18:1, 2-18:1) [mitochondrial membrane] | several | - | PSD1 [YNL169C] | -
r_2472No1: PS decarboxylase (1-16:0, 2-16:1), Golgi membrane (No1) | phosphatidyl-L-serine (1-16:0, 2-16:1) [Golgi membrane] + H+ [Golgi membrane] + 7.5758e-07 prot_P53037 [cytoplasm] → CO2 [Golgi membrane] + phosphatidylethanolamine (1-16:0, 2-16:1) [Golgi membrane] | several | - | PSD2 [YGR170W] | -
r_2473No1: PS decarboxylase (1-16:1, 2-16:1), Golgi membrane (No1) | H+ [Golgi membrane] + phosphatidyl-L-serine (1-16:1, 2-16:1) [Golgi membrane] + 7.5758e-07 prot_P53037 [cytoplasm] → CO2 [Golgi membrane] + phosphatidylethanolamine (1-16:1, 2-16:1) [Golgi membrane] | several | - | PSD2 [YGR170W] | -
r_2474No1: PS decarboxylase (1-18:0, 2-16:1), Golgi membrane (No1) | H+ [Golgi membrane] + phosphatidyl-L-serine (1-18:0, 2-16:1) [Golgi membrane] + 7.5758e-07 prot_P53037 [cytoplasm] → CO2 [Golgi membrane] + phosphatidylethanolamine (1-18:0, 2-16:1) [Golgi membrane] | several | - | PSD2 [YGR170W] | -
r_2475No1: PS decarboxylase (1-18:1, 2-16:1), Golgi membrane (No1) | H+ [Golgi membrane] + phosphatidyl-L-serine (1-18:1, 2-16:1) [Golgi membrane] + 7.5758e-07 prot_P53037 [cytoplasm] → CO2 [Golgi membrane] + phosphatidylethanolamine (1-18:1, 2-16:1) [Golgi membrane] | several | - | PSD2 [YGR170W] | -
r_2476No1: PS decarboxylase (1-16:0, 2-18:1), Golgi membrane (No1) | H+ [Golgi membrane] + phosphatidyl-L-serine (1-16:0, 2-18:1) [Golgi membrane] + 7.5758e-07 prot_P53037 [cytoplasm] → CO2 [Golgi membrane] + phosphatidylethanolamine (1-16:0, 2-18:1) [Golgi membrane] | several | - | PSD2 [YGR170W] | -
r_2477No1: PS decarboxylase (1-16:1, 2-18:1), Golgi membrane (No1) | H+ [Golgi membrane] + phosphatidyl-L-serine (1-16:1, 2-18:1) [Golgi membrane] + 7.5758e-07 prot_P53037 [cytoplasm] → CO2 [Golgi membrane] + phosphatidylethanolamine (1-16:1, 2-18:1) [Golgi membrane] | several | - | PSD2 [YGR170W] | -
r_2478No1: PS decarboxylase (1-18:0, 2-18:1), Golgi membrane (No1) | H+ [Golgi membrane] + phosphatidyl-L-serine (1-18:0, 2-18:1) [Golgi membrane] + 7.5758e-07 prot_P53037 [cytoplasm] → CO2 [Golgi membrane] + phosphatidylethanolamine (1-18:0, 2-18:1) [Golgi membrane] | several | - | PSD2 [YGR170W] | -
r_2479No1: PS decarboxylase (1-18:1, 2-18:1), Golgi membrane (No1) | H+ [Golgi membrane] + phosphatidyl-L-serine (1-18:1, 2-18:1) [Golgi membrane] + 7.5758e-07 prot_P53037 [cytoplasm] → CO2 [Golgi membrane] + phosphatidylethanolamine (1-18:1, 2-18:1) [Golgi membrane] | several | - | PSD2 [YGR170W] | -
r_2480No1: PS decarboxylase (1-16:0, 2-16:1), vacuolar membrane (No1) | phosphatidyl-L-serine (1-16:0, 2-16:1) [vacuolar membrane] + H+ [vacuolar membrane] + 7.5758e-07 prot_P53037 [cytoplasm] → CO2 [vacuolar membrane] + phosphatidylethanolamine (1-16:0, 2-16:1) [vacuolar membrane] | several | - | PSD2 [YGR170W] | -
r_2481No1: PS decarboxylase (1-16:1, 2-16:1), vacuolar membrane (No1) | H+ [vacuolar membrane] + phosphatidyl-L-serine (1-16:1, 2-16:1) [vacuolar membrane] + 7.5758e-07 prot_P53037 [cytoplasm] → CO2 [vacuolar membrane] + phosphatidylethanolamine (1-16:1, 2-16:1) [vacuolar membrane] | several | - | PSD2 [YGR170W] | -
r_2482No1: PS decarboxylase (1-18:0, 2-16:1), vacuolar membrane (No1) | H+ [vacuolar membrane] + phosphatidyl-L-serine (1-18:0, 2-16:1) [vacuolar membrane] + 7.5758e-07 prot_P53037 [cytoplasm] → CO2 [vacuolar membrane] + phosphatidylethanolamine (1-18:0, 2-16:1) [vacuolar membrane] | several | - | PSD2 [YGR170W] | -
r_2483No1: PS decarboxylase (1-18:1, 2-16:1), vacuolar membrane (No1) | H+ [vacuolar membrane] + phosphatidyl-L-serine (1-18:1, 2-16:1) [vacuolar membrane] + 7.5758e-07 prot_P53037 [cytoplasm] → CO2 [vacuolar membrane] + phosphatidylethanolamine (1-18:1, 2-16:1) [vacuolar membrane] | several | - | PSD2 [YGR170W] | -
r_2484No1: PS decarboxylase (1-16:0, 2-18:1), vacuolar membrane (No1) | H+ [vacuolar membrane] + phosphatidyl-L-serine (1-16:0, 2-18:1) [vacuolar membrane] + 7.5758e-07 prot_P53037 [cytoplasm] → CO2 [vacuolar membrane] + phosphatidylethanolamine (1-16:0, 2-18:1) [vacuolar membrane] | several | - | PSD2 [YGR170W] | -
r_2485No1: PS decarboxylase (1-16:1, 2-18:1), vacuolar membrane (No1) | H+ [vacuolar membrane] + phosphatidyl-L-serine (1-16:1, 2-18:1) [vacuolar membrane] + 7.5758e-07 prot_P53037 [cytoplasm] → CO2 [vacuolar membrane] + phosphatidylethanolamine (1-16:1, 2-18:1) [vacuolar membrane] | several | - | PSD2 [YGR170W] | -
r_2486No1: PS decarboxylase (1-18:0, 2-18:1), vacuolar membrane (No1) | H+ [vacuolar membrane] + phosphatidyl-L-serine (1-18:0, 2-18:1) [vacuolar membrane] + 7.5758e-07 prot_P53037 [cytoplasm] → CO2 [vacuolar membrane] + phosphatidylethanolamine (1-18:0, 2-18:1) [vacuolar membrane] | several | - | PSD2 [YGR170W] | -
r_2487No1: PS decarboxylase (1-18:1, 2-18:1), vacuolar membrane (No1) | H+ [vacuolar membrane] + phosphatidyl-L-serine (1-18:1, 2-18:1) [vacuolar membrane] + 7.5758e-07 prot_P53037 [cytoplasm] → CO2 [vacuolar membrane] + phosphatidylethanolamine (1-18:1, 2-18:1) [vacuolar membrane] | several | - | PSD2 [YGR170W] | -
r_3034No1: PC phospholipase B (1-16:0, 2-16:1), cell envelope (No1) | phosphatidylcholine (1-16:0, 2-16:1) [cell envelope] + H2O [cell envelope] + 1.4065e-07 prot_Q03674 [cytoplasm] → H+ [cell envelope] + 1-acylglycerophosphocholine (16:0) [cell envelope] + palmitoleate [cell envelope] | several | - | PLB2 [YMR006C] | -
r_3042No1: LPC phospholipase B (16:0), cell envelope (No1) | H2O [cell envelope] + 1-acylglycerophosphocholine (16:0) [cell envelope] + 1.4065e-07 prot_Q03674 [cytoplasm] → H+ [cell envelope] + sn-glycero-3-phosphocholine [cell envelope] + palmitate [cell envelope] | several | - | PLB2 [YMR006C] | -
r_3035No1: PC phospholipase B (1-16:1, 2-16:1), cell envelope (No1) | H2O [cell envelope] + phosphatidylcholine (1-16:1, 2-16:1) [cell envelope] + 1.4065e-07 prot_Q03674 [cytoplasm] → H+ [cell envelope] + palmitoleate [cell envelope] + 1-acylglycerophosphocholine (16:1) [cell envelope] | several | - | PLB2 [YMR006C] | -
r_3043No1: LPC phospholipase B (16:1), cell envelope (No1) | H2O [cell envelope] + 1-acylglycerophosphocholine (16:1) [cell envelope] + 1.4065e-07 prot_Q03674 [cytoplasm] → H+ [cell envelope] + sn-glycero-3-phosphocholine [cell envelope] + palmitoleate [cell envelope] | several | - | PLB2 [YMR006C] | -
r_3036No1: PC phospholipase B (1-18:0, 2-16:1), cell envelope (No1) | H2O [cell envelope] + phosphatidylcholine (1-18:0, 2-16:1) [cell envelope] + 1.4065e-07 prot_Q03674 [cytoplasm] → H+ [cell envelope] + palmitoleate [cell envelope] + 1-acylglycerophosphocholine (18:0) [cell envelope] | several | - | PLB2 [YMR006C] | -
r_3044No1: LPC phospholipase B (18:0), cell envelope (No1) | H2O [cell envelope] + 1-acylglycerophosphocholine (18:0) [cell envelope] + 1.4065e-07 prot_Q03674 [cytoplasm] → H+ [cell envelope] + sn-glycero-3-phosphocholine [cell envelope] + stearate [cell envelope] | several | - | PLB2 [YMR006C] | -
r_3037No1: PC phospholipase B (1-18:1, 2-16:1), cell envelope (No1) | H2O [cell envelope] + phosphatidylcholine (1-18:1, 2-16:1) [cell envelope] + 1.4065e-07 prot_Q03674 [cytoplasm] → H+ [cell envelope] + palmitoleate [cell envelope] + 1-acylglycerophosphocholine (18:1) [cell envelope] | several | - | PLB2 [YMR006C] | -
r_3045No1: LPC phospholipase B (18:1), cell envelope (No1) | H2O [cell envelope] + 1-acylglycerophosphocholine (18:1) [cell envelope] + 1.4065e-07 prot_Q03674 [cytoplasm] → H+ [cell envelope] + sn-glycero-3-phosphocholine [cell envelope] + oleate [cell envelope] | several | - | PLB2 [YMR006C] | -
r_3038No1: PC phospholipase B (1-16:0, 2-18:1), cell envelope (No1) | H2O [cell envelope] + phosphatidylcholine (1-16:0, 2-18:1) [cell envelope] + 1.4065e-07 prot_Q03674 [cytoplasm] → H+ [cell envelope] + 1-acylglycerophosphocholine (16:0) [cell envelope] + oleate [cell envelope] | several | - | PLB2 [YMR006C] | -
r_3039No1: PC phospholipase B (1-16:1, 2-18:1), cell envelope (No1) | H2O [cell envelope] + phosphatidylcholine (1-16:1, 2-18:1) [cell envelope] + 1.4065e-07 prot_Q03674 [cytoplasm] → H+ [cell envelope] + 1-acylglycerophosphocholine (16:1) [cell envelope] + oleate [cell envelope] | several | - | PLB2 [YMR006C] | -
r_3040No1: PC phospholipase B (1-18:0, 2-18:1), cell envelope (No1) | H2O [cell envelope] + phosphatidylcholine (1-18:0, 2-18:1) [cell envelope] + 1.4065e-07 prot_Q03674 [cytoplasm] → H+ [cell envelope] + 1-acylglycerophosphocholine (18:0) [cell envelope] + oleate [cell envelope] | several | - | PLB2 [YMR006C] | -
r_3041No1: PC phospholipase B (1-18:1, 2-18:1), cell envelope (No1) | H2O [cell envelope] + phosphatidylcholine (1-18:1, 2-18:1) [cell envelope] + 1.4065e-07 prot_Q03674 [cytoplasm] → H+ [cell envelope] + 1-acylglycerophosphocholine (18:1) [cell envelope] + oleate [cell envelope] | several | - | PLB2 [YMR006C] | -
r_3046No1: PE phospholipase B (1-16:0, 2-16:1), cell envelope (No1) | H2O [cell envelope] + phosphatidylethanolamine (1-16:0, 2-16:1) [cell envelope] + 1.4065e-07 prot_Q03674 [cytoplasm] → H+ [cell envelope] + palmitoleate [cell envelope] + 1-acylglycerophosphoethanolamine (16:0) [cell envelope] | several | - | PLB2 [YMR006C] | -
r_3054No1: LPE phospholipase B (16:0), cell envelope (No1) | H2O [cell envelope] + 1-acylglycerophosphoethanolamine (16:0) [cell envelope] + 1.4065e-07 prot_Q03674 [cytoplasm] → H+ [cell envelope] + palmitate [cell envelope] + sn-glycero-3-phosphoethanolamine [cell envelope] | several | - | PLB2 [YMR006C] | -
r_3047No1: PE phospholipase B (1-16:1, 2-16:1), cell envelope (No1) | H2O [cell envelope] + phosphatidylethanolamine (1-16:1, 2-16:1) [cell envelope] + 1.4065e-07 prot_Q03674 [cytoplasm] → H+ [cell envelope] + palmitoleate [cell envelope] + 1-acylglycerophosphoethanolamine (16:1) [cell envelope] | several | - | PLB2 [YMR006C] | -
r_3055No1: LPE phospholipase B (16:1), cell envelope (No1) | H2O [cell envelope] + 1-acylglycerophosphoethanolamine (16:1) [cell envelope] + 1.4065e-07 prot_Q03674 [cytoplasm] → H+ [cell envelope] + palmitoleate [cell envelope] + sn-glycero-3-phosphoethanolamine [cell envelope] | several | - | PLB2 [YMR006C] | -
r_3048No1: PE phospholipase B (1-18:0, 2-16:1), cell envelope (No1) | H2O [cell envelope] + phosphatidylethanolamine (1-18:0, 2-16:1) [cell envelope] + 1.4065e-07 prot_Q03674 [cytoplasm] → H+ [cell envelope] + palmitoleate [cell envelope] + 1-acylglycerophosphoethanolamine (18:0) [cell envelope] | several | - | PLB2 [YMR006C] | -
r_3056No1: LPE phospholipase B (18:0), cell envelope (No1) | H2O [cell envelope] + 1-acylglycerophosphoethanolamine (18:0) [cell envelope] + 1.4065e-07 prot_Q03674 [cytoplasm] → H+ [cell envelope] + stearate [cell envelope] + sn-glycero-3-phosphoethanolamine [cell envelope] | several | - | PLB2 [YMR006C] | -
r_3049No1: PE phospholipase B (1-18:1, 2-16:1), cell envelope (No1) | H2O [cell envelope] + phosphatidylethanolamine (1-18:1, 2-16:1) [cell envelope] + 1.4065e-07 prot_Q03674 [cytoplasm] → H+ [cell envelope] + palmitoleate [cell envelope] + 1-acylglycerophosphoethanolamine (18:1) [cell envelope] | several | - | PLB2 [YMR006C] | -
r_3057No1: LPE phospholipase B (18:1), cell envelope (No1) | H2O [cell envelope] + 1-acylglycerophosphoethanolamine (18:1) [cell envelope] + 1.4065e-07 prot_Q03674 [cytoplasm] → H+ [cell envelope] + oleate [cell envelope] + sn-glycero-3-phosphoethanolamine [cell envelope] | several | - | PLB2 [YMR006C] | -
r_3050No1: PE phospholipase B (1-16:0, 2-18:1), cell envelope (No1) | H2O [cell envelope] + phosphatidylethanolamine (1-16:0, 2-18:1) [cell envelope] + 1.4065e-07 prot_Q03674 [cytoplasm] → H+ [cell envelope] + oleate [cell envelope] + 1-acylglycerophosphoethanolamine (16:0) [cell envelope] | several | - | PLB2 [YMR006C] | -
r_3051No1: PE phospholipase B (1-16:1, 2-18:1), cell envelope (No1) | H2O [cell envelope] + phosphatidylethanolamine (1-16:1, 2-18:1) [cell envelope] + 1.4065e-07 prot_Q03674 [cytoplasm] → H+ [cell envelope] + oleate [cell envelope] + 1-acylglycerophosphoethanolamine (16:1) [cell envelope] | several | - | PLB2 [YMR006C] | -
r_3052No1: PE phospholipase B (1-18:0, 2-18:1), cell envelope (No1) | H2O [cell envelope] + phosphatidylethanolamine (1-18:0, 2-18:1) [cell envelope] + 1.4065e-07 prot_Q03674 [cytoplasm] → H+ [cell envelope] + oleate [cell envelope] + 1-acylglycerophosphoethanolamine (18:0) [cell envelope] | several | - | PLB2 [YMR006C] | -
r_3053No1: PE phospholipase B (1-18:1, 2-18:1), cell envelope (No1) | H2O [cell envelope] + phosphatidylethanolamine (1-18:1, 2-18:1) [cell envelope] + 1.4065e-07 prot_Q03674 [cytoplasm] → H+ [cell envelope] + oleate [cell envelope] + 1-acylglycerophosphoethanolamine (18:1) [cell envelope] | several | - | PLB2 [YMR006C] | -